MapMan bin: Protein homeostasis > ubiquitin-proteasome system > 26S proteasome > 19S regulatory particle > ATPase components > regulatory component RPT4
Species: Prasinoderma coloniale
Database: MapMan bin assignment (PLAZA 5.0)
Identifier: 19.2.5.2.1.4
Parent bin: Protein homeostasis > ubiquitin-proteasome system > 26S proteasome > 19S regulatory particle > ATPase components

Genes assigned to this bin (1):
- PRCOL_00000261
